Organism: Buttiauxella warmboldiae. Proteins placed by automatic annotation (unreviewed entries).

Sub-pathway: 3,4-dihydroxybenzoate from 3-dehydroquinate
Step 2 of 2: 3-dehydroshikimate dehydratase (EC 4.2.1.118). Genes: EHN07_09060 (A0A3N5DLN2)
  3-dehydroshikimate = 3,4-dihydroxybenzoate + H2O [RHEA:24848]

Pathway: 3,4-dihydroxybenzoate biosynthesis (aromatic compound metabolism) in Buttiauxella warmboldiae.
